Protoheme biosynthesis in Metallibacterium scheffleri

Class: Porphyrin-containing compound metabolism. Proteins placed by automatic annotation (unreviewed entries).

Sub-pathway: protoheme from protoporphyrin-IX
Step 1 of 1: protoporphyrin ferrochelatase (EC 4.98.1.1); coproporphyrin ferrochelatase (EC 4.99.1.9). Genes: hemH (B1806_07635, A0A4S3KNQ4)
  heme b + 2 H(+) = protoporphyrin IX + Fe(2+) [RHEA:22584]
  Fe-coproporphyrin III + 2 H(+) = coproporphyrin III + Fe(2+) [RHEA:49572]

Not placed at a step:
Other members. Genes: B1806_13165 (A0A4S3KJ14)
